# Ribosome - Porphyromonas cangingivalis
KEGG pathway pcag03010
Organism: Porphyromonas cangingivalis (Prokaryotes > Bacteria > Bacteroidota > Porphyromonas)
The steps and any description are KEGG's general ones. This genome's genes are matched to them by orthology.
Class: Genetic Information Processing > Translation

Genes:
- NCTC12856_00171: 16S ribosomal RNA [K01977]
- NCTC12856_00313: 16S ribosomal RNA [K01977]
- NCTC12856_00796: 16S ribosomal RNA [K01977]
- NCTC12856_01206: 16S ribosomal RNA [K01977]
- NCTC12856_02005: 16S ribosomal RNA [K01977]
- NCTC12856_00316: 23S ribosomal RNA [K01980]
- NCTC12856_00724: 23S ribosomal RNA [K01980]
- NCTC12856_01203: 23S ribosomal RNA [K01980]
- NCTC12856_01611: 23S ribosomal RNA [K01980]
- NCTC12856_02071: 23S ribosomal RNA [K01980]
- NCTC12856_00318: 5S ribosomal RNA [K01985]
- NCTC12856_00722: 5S ribosomal RNA [K01985]
- NCTC12856_01202: 5S ribosomal RNA [K01985]
- NCTC12856_01612: 5S ribosomal RNA [K01985]
- NCTC12856_02072: 5S ribosomal RNA [K01985]
- rpsA (NCTC12856_01107): 70 kDa antigen [K02945]
- rpsB (NCTC12856_00322): Vegetative protein 209 [K02967]
- rpsC (NCTC12856_01191): BS2 [K02982]
- rpsD (NCTC12856_01171): BS5 [K02986]
- rpsE (NCTC12856_01180): 30S ribosomal protein S5 [K02988]
- rpsF (NCTC12856_01974): 30S ribosomal protein S6 [K02990]
- rpsG (NCTC12856_01200): 30S ribosomal protein S7 [K02992]
- rpsH (NCTC12856_01183): 30S ribosomal protein S8 [K02994]
- rpsI (NCTC12856_00321): 30S ribosomal protein S9 [K02996]
- rpsJ (NCTC12856_01198): BS13 [K02946]
- rpsK (NCTC12856_01172): 30S ribosomal protein S11 [K02948]
- rpsL (NCTC12856_01201): 30S ribosomal protein S12 [K02950]
- rpsM (NCTC12856_01173): 30S ribosomal protein S13 [K02952]
- rpsN2 (NCTC12856_01184): Alternate 30S ribosomal protein S14 [K02954]
- rpsO (NCTC12856_00339): BS18 [K02956]
- rpsP (NCTC12856_00524): BS17 [K02959]
- rpsQ (NCTC12856_01188): BS16 [K02961]
- rpsR (NCTC12856_01975): 30S ribosomal protein S18 [K02963]
- rpsS (NCTC12856_01193): 30S ribosomal protein S19 [K02965]
- rpsT (NCTC12856_00337): 30S ribosomal protein S20 [K02968]
- rpsU (NCTC12856_01026): 30S ribosomal protein S21 [K02970]
- rplA (NCTC12856_01820): 50S ribosomal protein L1 [K02863]
- rplB (NCTC12856_01194): 50S ribosomal protein L2 [K02886]
- rplC (NCTC12856_01197): 50S ribosomal protein L3 [K02906]
- rplD (NCTC12856_01196): 50S ribosomal protein L4 [K02926]
- rplE (NCTC12856_01185): 50S ribosomal protein L5 [K02931]
- rplF (NCTC12856_01182): 50S ribosomal protein L6 [K02933]
- rplI (NCTC12856_01976): 50S ribosomal protein L9 [K02939]
- rplJ (NCTC12856_01821): 50S ribosomal protein L10 [K02864]
- rplK (NCTC12856_01819): 50S ribosomal protein L11 [K02867]
- rplL (NCTC12856_01822): 50S ribosomal protein L7/L12 [K02935]
- rplM (NCTC12856_00320): 50S ribosomal protein L13 [K02871]
- rplN (NCTC12856_01187): RRP-L14 [K02874]
- rplO (NCTC12856_01178): 50S ribosomal protein L15 [K02876]
- rplP (NCTC12856_01190): RRP-L16 [K02878]
- rplQ (NCTC12856_01169): 50S ribosomal protein L17 [K02879]
- rplR (NCTC12856_01181): BL22 [K02881]
- rplS (NCTC12856_00159): 50S ribosomal protein L19 [K02884]
- rplT (NCTC12856_00752): 50S ribosomal protein L20 [K02887]
- rplU (NCTC12856_00933): 50S ribosomal protein L21 [K02888]
- rplV (NCTC12856_01192): 50S ribosomal protein L22 [K02890]
- rplW (NCTC12856_01195): 50S ribosomal protein L23 [K02892]
- rplX (NCTC12856_01186): 50S ribosomal protein L24 [K02895]
- rplY (NCTC12856_00661): General stress protein CTC [K02897]
- rpmA (NCTC12856_00934): 50S ribosomal protein L27 [K02899]
- rpmB (NCTC12856_00874): 50S ribosomal protein L28 [K02902]
- NCTC12856_01189: 50S ribosomal protein L29 [K02904]
- rpmD (NCTC12856_01179): 50S ribosomal protein L30 [K02907]
- rpmE2 (NCTC12856_00536): 50S ribosomal protein L31 type B [K02909]
- rpmF (NCTC12856_02091): 50S ribosomal protein L32 [K02911]
- rpmG (NCTC12856_00875): 50S ribosomal protein L33 [K02913]
- rpmH (NCTC12856_00770): 50S ribosomal protein L34 [K02914]
- rpmI (NCTC12856_00751): Ribosomal protein A [K02916]
- rpmJ2 (NCTC12856_01174): 50S ribosomal protein L36 2 [K02919]
